Organism: Brassica napus
Source: MapMan bin assignment (PLAZA 5.0)

Genes assigned to this bin (4):
A05p02520, A03p23420, C04p02980, C03p27940

MapMan bin: Cell wall organisation > cellulose > cellulose synthase complex (CSC) > CSC assembly > regulatory protein (STELLO)
Identifier: 21.1.1.2.1
Parent bin: Cell wall organisation > cellulose > cellulose synthase complex (CSC) > CSC assembly
